Type IVB secretion/DNA transfer system in Paraglaciecola psychrophila 170

Genome GCF_000347635.1 (Gammaproteobacteria); 1 of 7 orthologous groups present.

- DotG, Type IVB secretion/DNA transfer system protein DotG/IcmE, contains pentapeptide repeats (COG1357): C427_RS28390 (WP_081602677.1, 89 aa)
Not found in this genome: DotC (COG6034), DotD (COG6035), DotE (COG6036), DotF (COG6037), DotH (COG6038), DotN (COG6039)
